Organism: Pan troglodytes

Ligands in cell-cell communication lists:
1. IL1F10: listed by ConnectomeDB2025; inferred from the human pair; PMID 22315422, 26892022
2. IL36A: listed by ConnectomeDB2025; inferred from the human pair; PMID 14734551, 30452921
3. IL36G: listed by ConnectomeDB2025; inferred from the human pair; PMID 11466363, 14734551, 29180446
4. IL36RN: listed by ConnectomeDB2025; inferred from the human pair; PMID 22315422

Receptor: IL1RL2